L-valine biosynthesis in Hydrogenobacter hydrogenophilus

Class: Amino-acid biosynthesis. Proteins placed by automatic annotation (unreviewed entries).

Sub-pathway: L-valine from pyruvate
Step 1 of 4: acetolactate synthase (EC 2.2.1.6). Genes: SAMN06265353_1575 (A0A285P3T8), SAMN06265353_1576 (A0A285P4K9)
  2 pyruvate + H(+) = (2S)-2-acetolactate + CO2 [RHEA:25249]
Step 2 of 4: ketol-acid reductoisomerase (NADP(+)) (EC 1.1.1.86); ketol-acid reductoisomerase [NAD(P)(+)] (EC 1.1.1.383). Genes: ilvC (SAMN06265353_0694, A0A285NVP5)
  (2R)-2,3-dihydroxy-3-methylbutanoate + NADP(+) = (2S)-2-acetolactate + NADPH + H(+) [RHEA:22068]
  (2R,3R)-2,3-dihydroxy-3-methylpentanoate + NADP(+) = (S)-2-ethyl-2-hydroxy-3-oxobutanoate + NADPH + H(+) [RHEA:13493]
Step 3 of 4: dihydroxy-acid dehydratase (EC 4.2.1.9). Genes: ilvD (SAMN06265353_0766, A0A285NVQ1)
  (2R,3R)-2,3-dihydroxy-3-methylpentanoate = (S)-3-methyl-2-oxopentanoate + H2O [RHEA:27694]
  (2R)-2,3-dihydroxy-3-methylbutanoate = 3-methyl-2-oxobutanoate + H2O [RHEA:24809]
Step 4 of 4: branched-chain-amino-acid transaminase (EC 2.6.1.42). Genes: ilvE (SAMN06265353_0910, A0A285NY94)
  L-isoleucine + 2-oxoglutarate = (S)-3-methyl-2-oxopentanoate + L-glutamate [RHEA:24801]
  L-leucine + 2-oxoglutarate = 4-methyl-2-oxopentanoate + L-glutamate [RHEA:18321]
  L-valine + 2-oxoglutarate = 3-methyl-2-oxobutanoate + L-glutamate [RHEA:24813]
